Sulfur metabolism in unclassified Barnesiellaceae (metagenomic species pangenome msp_1000)
Subsystem of Gut microbiome atlas model msp_1000, a genome-scale metabolic model of unclassified Barnesiellaceae (metagenomic species pangenome msp_1000). It holds 3 reactions.
The model file names no subsystems; reactions are grouped by the subsystem or pathway that their identifiers have in BiGG, VMH, KEGG or MetaCyc, so a group may be only a fragment of its pathway.

reaction | equation | compartment | EC | gene rule | PMID
rxn00360: 3'-Phospho-5'-adenylyl sulfate 3'(2')-phosphohydrolase | H2O + 3-phosphoadenylylsulfate → Phosphate + H+ + APS | cytosol | 3.1.3.7 | - | -
rxn00565: Sulfur:oxygen oxidoreductase | H2O + O2 + S → H+ + Sulfite | cytosol | 1.13.11.18 | - | -
rxn00623: hydrogen-sulfide:NADP+ oxidoreductase | 3 NADPH + 4 H+ + Sulfite → 3 H2O + 3 NADP + H2S | cytosol | 1.8.1.2, 1.8.2.2 | - | -